One subsystem of EMBL GEMs Lactobacillus spicheri DSM 15429, a genome-scale metabolic model of Lactobacillus spicheri DSM 15429: 21 reactions and 13 genes.
The model file names no subsystems; reactions are grouped by the subsystem or pathway that their identifiers have in BiGG, VMH, KEGG or MetaCyc, so a group may be only a fragment of its pathway.

1. Phosphoribosylaminoimidazole carboxylase (mutase rxn), EC 5.4.99.18
   5-amino-1-(5-phospho-D-ribosyl)imidazole-4-carboxylate ⇌ 5-phosphoribosyl-5-carboxyaminoimidazole  (cytosol)

2. Aminoimidazole riboside kinase
   ATP + Aminoimidazole-riboside → ADP + 5-amino-1-(5-phospho-D-ribosyl)imidazole + H+  (cytosol)

3. Phosphoribosylaminoimidazole carboxylase, EC 6.3.4.18
   5-amino-1-(5-phospho-D-ribosyl)imidazole + ATP + Bicarbonate → 5-phosphoribosyl-5-carboxyaminoimidazole + ADP + H+ + Phosphate  (cytosol)
   Genes: WP_082078131.1

4. Aspartate carbamoyltransferase, EC 2.1.3.2
   L-Aspartate + Carbamoyl phosphate → N-Carbamoyl-L-aspartate + H+ + Phosphate  (cytosol)

5. Dihydroorotase, EC 3.5.2.3
   (S)-Dihydroorotate + H2O ⇌ N-Carbamoyl-L-aspartate + H+  (cytosol)

6. CTP synthase (glutamine), EC 6.3.4.2
   ATP + L-Glutamine + H2O + UTP → ADP + CTP + L-Glutamate + 2 H+ + Phosphate  (cytosol)
   Genes: WP_045807161.1

7. Dihydoorotic acid dehydrogenase  irreversible, EC 1.3.99.11
   (S)-Dihydroorotate + O2 → Hydrogen peroxide + Orotate  (cytosol)
   Genes: WP_056964051.1

8. Orotate phosphoribosyltransferase, EC 2.4.2.10
   Orotidine 5'-phosphate + Diphosphate ⇌ Orotate + 5-Phospho-alpha-D-ribose 1-diphosphate  (cytosol)
   Genes: WP_056964049.1

9. Orotidine-5'-phosphate decarboxylase, EC 4.1.1.23
   H+ + Orotidine 5'-phosphate → CO2 + UMP  (cytosol)
   Genes: WP_056964046.1

10. Phosphoribosylaminoimidazolesuccinocarboxamide synthase, EC 6.3.2.6
   5-amino-1-(5-phospho-D-ribosyl)imidazole-4-carboxylate + L-Aspartate + ATP → (S)-2-[5-Amino-1-(5-phospho-D-ribosyl)imidazole-4-carboxamido]succinate + ADP + H+ + Phosphate  (cytosol)

11. Adenylosuccinate lyase, EC 4.3.2.2
   (S)-2-[5-Amino-1-(5-phospho-D-ribosyl)imidazole-4-carboxamido]succinate ⇌ 5-Amino-1-(5-Phospho-D-ribosyl)imidazole-4-carboxamide + Fumarate  (cytosol)
   Genes: WP_056964417.1

12. Phosphoribosylaminoimidazolecarboxamide formyltransferase, EC 2.1.2.3
   10-Formyltetrahydrofolate + 5-Amino-1-(5-Phospho-D-ribosyl)imidazole-4-carboxamide ⇌ 5-Formamido-1-(5-phospho-D-ribosyl)imidazole-4-carboxamide + 5,6,7,8-Tetrahydrofolate  (cytosol)

13. IMP cyclohydrolase, EC 3.5.4.10
   H2O + IMP ⇌ 5-Formamido-1-(5-phospho-D-ribosyl)imidazole-4-carboxamide  (cytosol)

14. Adenylsuccinate lyase, EC 4.3.2.2
   N6-(1,2-Dicarboxyethyl)-AMP ⇌ AMP + Fumarate  (cytosol)
   Genes: WP_056964417.1

15. Fumarate dependent DHORD, EC 1.3.98.1
   (S)-Dihydroorotate + Fumarate → Orotate + Succinate  (cytosol)
   Genes: WP_056964051.1

16. Adenylosuccinate synthase, EC 6.3.4.4
   L-Aspartate + GTP + IMP → N6-(1,2-Dicarboxyethyl)-AMP + GDP + 2 H+ + Phosphate  (cytosol)
   Genes: WP_045806305.1

17. Guanylate kinase  GMPdATP, EC 2.7.4.8
   DATP + GMP ⇌ DADP + GDP  (cytosol)
   Genes: WP_045806710.1 or WP_056965096.1

18. GMP reductase, EC 1.7.1.7
   GMP + 2 H+ + NADPH → IMP + NADP+ + Ammonium  (cytosol)
   Genes: WP_056964419.1

19. IMP dehydrogenase, EC 1.1.1.205
   H2O + IMP + NAD+ → H+ + NADH + Xanthosine 5'-phosphate  (cytosol)
   Genes: WP_045806382.1

20. GMP synthase, EC 6.3.5.2
   ATP + Ammonium + Xanthosine 5'-phosphate → AMP + GMP + 2 H+ + Diphosphate  (cytosol)
   Genes: WP_056963298.1

21. GMP synthase, EC 6.3.5.2
   ATP + L-Glutamine + H2O + Xanthosine 5'-phosphate → AMP + L-Glutamate + GMP + 2 H+ + Diphosphate  (cytosol)
   Genes: WP_056963298.1 or WP_082078081.1

Subsystem: Purine and Pyrimidine Biosynthesis